Tetrahydrofolate interconversion in Moraxella pluranimalium

Class: One-carbon metabolism. Proteins placed by automatic annotation (unreviewed entries).

Member: glycine hydroxymethyltransferase (EC 2.1.2.1). Genes: glyA (B0680_00140, A0A1T0CX00)
  (6R)-5,10-methylene-5,6,7,8-tetrahydrofolate + glycine + H2O = (6S)-5,6,7,8-tetrahydrofolate + L-serine [RHEA:15481]
Member: methylenetetrahydrofolate reductase (NADH) (EC 1.5.1.54); methylenetetrahydrofolate reductase [NAD(P)H] (EC 1.5.1.20). Genes: B0680_00865 (A0A1T0CUH1)
  (6S)-5-methyl-5,6,7,8-tetrahydrofolate + NAD(+) = (6R)-5,10-methylene-5,6,7,8-tetrahydrofolate + NADH + H(+) [RHEA:19821]
Member: methenyltetrahydrofolate cyclohydrolase (EC 3.5.4.9); methylenetetrahydrofolate dehydrogenase (NADP(+)) (EC 1.5.1.5). Genes: folD (B0680_05965, A0A1T0CML8)
  (6R)-5,10-methenyltetrahydrofolate + H2O = (6R)-10-formyltetrahydrofolate + H(+) [RHEA:23700]
  (6R)-5,10-methylene-5,6,7,8-tetrahydrofolate + NADP(+) = (6R)-5,10-methenyltetrahydrofolate + NADPH [RHEA:22812]
